Protein glycosylation in Polysphondylium violaceum

Class: Protein modification. Proteins placed by automatic annotation (unreviewed entries).

Member: alpha-1,3-mannosyl-glycoprotein 2-beta-N-acetylglucosaminyltransferase (EC 2.4.1.101). Genes: CYY_009436 (A0A8J4PN44), CYY_005398 (A0A8J4PWN8)
  N(4)-(alpha-D-Man-(1->3)-[alpha-D-Man-(1->3)-[alpha-D-Man-(1->6)]-alpha-D-Man-(1->6)]-beta-D-Man-(1->4)-beta-D-GlcNAc-(1->4)-beta-D-GlcNAc)-L-asparaginyl-[protein] (N-glucan mannose isomer 5A1,2) + UDP-N-acetyl-alpha-D-glucosamine = N(4)-{beta-D-GlcNAc-(1->2)-alpha-D-Man-(1->3)-[alpha-D-Man-(1->3)-[alpha-D-Man-(1->6)]-alpha-D-Man-(1->6)]-beta-D-Man-(1->4)-beta-D-GlcNAc-(1->4)-beta-D-GlcNAc}-L-asparaginyl-[protein] + UDP + H(+) [RHEA:11456]
Member: UDP-N-acetylglucosamine--dolichyl-phosphate N-acetylglucosaminephosphotransferase (EC 2.7.8.15). Genes: CYY_002064 (A0A8J4V133)
  a di-trans,poly-cis-dolichyl phosphate + UDP-N-acetyl-alpha-D-glucosamine = an N-acetyl-alpha-D-glucosaminyl-diphospho-di-trans,poly-cis-dolichol + UMP [RHEA:13289]
Member: dolichyldiphosphatase (EC 3.6.1.43). Genes: CYY_006680 (A0A8J4V2X0)
  a di-trans,poly-cis-dolichyl diphosphate + H2O = a di-trans,poly-cis-dolichyl phosphate + phosphate + H(+) [RHEA:14385]
Member: dolichyl-phosphate beta-D-mannosyltransferase (EC 2.4.1.83). Genes: CYY_001174 (A0A8J4Q0K8)
  a di-trans,poly-cis-dolichyl phosphate + GDP-alpha-D-mannose = a di-trans,poly-cis-dolichyl beta-D-mannosyl phosphate + GDP [RHEA:21184]
Member: dolichyl-diphosphooligosaccharide--protein glycotransferase (EC 2.4.99.18). Genes: CYY_007334 (A0A8J4V2B1)
  a di-trans,poly-cis-dolichyl diphosphooligosaccharide + L-asparaginyl-[protein] = N(4)-(oligosaccharide-(1->4)-N-acetyl-beta-D-glucosaminyl-(1->4)-N-acetyl-beta-D-glucosaminyl)-L-asparaginyl-[protein] + a di-trans,poly-cis-dolichyl diphosphate + H(+) [RHEA:22980]
Member: GDP-Man:Man1GlcNAc2-PP-dolichol alpha-1,3-mannosyltransferase (EC 2.4.1.132); GDP-Man:Man2GlcNAc2-PP-dolichol alpha-1,6-mannosyltransferase (EC 2.4.1.257). Genes: CYY_005734 (A0A8J4Q2F8)
  a beta-D-Man-(1->4)-beta-D-GlcNAc-(1->4)-alpha-D-GlcNAc-diphospho-di-trans,poly-cis-dolichol + GDP-alpha-D-mannose = an alpha-D-Man-(1->3)-beta-D-Man-(1->4)-beta-D-GlcNAc-(1->4)-alpha-D-GlcNAc-diphospho-di-trans,poly-cis-dolichol + GDP + H(+) [RHEA:29515]
  an alpha-D-Man-(1->3)-beta-D-Man-(1->4)-beta-D-GlcNAc-(1->4)-alpha-D-GlcNAc-diphospho-di-trans,poly-cis-dolichol + GDP-alpha-D-mannose = an alpha-D-Man-(1->3)-[alpha-D-Man-(1->6)]-beta-D-Man-(1->4)-beta-D-GlcNAc-(1->4)-alpha-D-GlcNAc-diphospho-di-trans,poly-cis-dolichol + GDP + H(+) [RHEA:29519]
Member: GDP-Man:Man3GlcNAc2-PP-dolichol alpha-1,2-mannosyltransferase (EC 2.4.1.131). Genes: CYY_003521 (A0A8J4PW89)
  an alpha-D-Man-(1->3)-[alpha-D-Man-(1->6)]-beta-D-Man-(1->4)-beta-D-GlcNAc-(1->4)-alpha-D-GlcNAc-diphospho-di-trans,poly-cis-dolichol + 2 GDP-alpha-D-mannose = an alpha-D-Man-(1->2)-alpha-D-Man-(1->2)-alpha-D-Man-(1->3)-[alpha-D-Man-(1->6)]-beta-D-Man-(1->4)-beta-D-GlcNAc-(1->4)-alpha-D-GlcNAc-diphospho-di-trans,poly-cis-dolichol + 2 GDP + 2 H(+) [RHEA:29523]
Member: dolichyl-P-Man:Man7GlcNAc2-PP-dolichol alpha-1,6-mannosyltransferase (EC 2.4.1.260). Genes: CYY_004316 (A0A8J4PWX6)
  an alpha-D-Man-(1->2)-alpha-D-Man-(1->2)-alpha-D-Man-(1->3)-[alpha-D-Man-(1->2)-alpha-D-Man-(1->3)-alpha-D-Man-(1->6)]-beta-D-Man-(1->4)-beta-D-GlcNAc-(1->4)-alpha-D-GlcNAc-diphospho-di-trans,poly-cis-dolichol + a di-trans,poly-cis-dolichyl beta-D-mannosyl phosphate = an alpha-D-Man-(1->2)-alpha-D-Man-(1->2)-alpha-D-Man-(1->3)-[alpha-D-Man-(1->2)-alpha-D-Man-(1->3)-[alpha-D-Man-(1->6)]-alpha-D-Man-(1->6)]-beta-D-Man-(1->4)-beta-D-GlcNAc-(1->4)-alpha-D-GlcNAc-diphospho-di-trans,poly-cis-dolichol + a di-trans,poly-cis-dolichyl phosphate + H(+) [RHEA:29535]
Member: molybdenum cofactor sulfurtransferase (EC 2.8.1.9). Genes: CYY_002431 (A0A8J4PY29)
  Mo-molybdopterin + L-cysteine + AH2 = thio-Mo-molybdopterin + L-alanine + A + H2O [RHEA:42636]
Member: ditrans,polycis-polyprenyl diphosphate synthase [(2E,6E)-farnesyl diphosphate specific] (EC 2.5.1.87). Genes: CYY_009923 (A0A8J4PKM5)
  n isopentenyl diphosphate + (2E,6E)-farnesyl diphosphate = a di-trans,poly-cis-polyprenyl diphosphate + n diphosphate [RHEA:53008]
Other members. Genes: CYY_008271 (A0A8J4PPH8), CYY_005128 (A0A8J4PVM8), CYY_001442 (A0A8J4PY76), CYY_001239 (A0A8J4Q0F6), CYY_001989 (A0A8J4Q0Z9), CYY_001534 (A0A8J4Q1M9), CYY_001539 (A0A8J4Q342), CYY_001198 (A0A8J4Q3M5), CYY_001485 (A0A8J4Q9C0), CYY_007511 (A0A8J4UQU6), CYY_004189 (A0A8J4UT73), CYY_004081 (A0A8J4UT95), CYY_001828 (A0A8J4UVT0), CYY_007578 (A0A8J4UXY2), CYY_006687 (A0A8J4UYT5), CYY_003372 (A0A8J4V1B7), CYY_003863 (A0A8J4V5N8), CYY_002525 (A0A8J4V6T9)
